Organism: Capsicum annuum
Source: MapMan bin assignment (PLAZA 5.0)

Genes assigned to this bin (2):
- CAN.G199.40
- CAN.G1084.30

MapMan bin: Phytohormone action > signalling peptides > NCRP (non-cysteine-rich-peptide) category > PNP-peptide activity > PNP precursor polypeptide
Identifier: 11.10.1.12.1
Parent bin: Phytohormone action > signalling peptides > NCRP (non-cysteine-rich-peptide) category > PNP-peptide activity
